Lipids in Chryseobacterium bovis DSM 19482
Subsystem of EMBL GEMs Chryseobacterium bovis DSM 19482, a genome-scale metabolic model of Chryseobacterium bovis DSM 19482. It holds 7 reactions and 7 genes.
The model file names no subsystems; reactions are grouped by the subsystem or pathway that their identifiers have in BiGG, VMH, KEGG or MetaCyc, so a group may be only a fragment of its pathway.

1. Acetyl CoA C acyltransferase  decanoyl CoA (ACACT5r_1), EC 2.3.1.16
   Acetyl-CoA + Decanoyl CoA <-> 3-Oxododecanoyl-CoA + CoA  (cytosol)
   Genes: WP_076782748.1

2. Acetyl CoA C acyltransferase  dodecanoyl CoA (ACACT6r_1)
   Acetyl-CoA + Dodecanoyl CoA n C120CoA <-> 3-Oxotetradecanoyl-CoA + CoA  (cytosol)
   Genes: WP_076782748.1

3. Acyl CoA dehydrogenase  2 methylbutnoyl CoA (ACOAD20), EC 1.3.99.2
   O2 + 2 2-Methylbutanoyl-CoA -> 2 H2O + 2 Trans-2-Methylbut-2-enoyl-CoA  (cytosol)
   Genes: WP_076782750.1 or WP_076783679.1

4. Acyl CoA dehydrogenase  decanoyl CoA (ACOAD4_1), EC 1.1.1, 1.3.99.3
   NAD+ + Decanoyl CoA <-> Trans-Dec-2-enoyl-CoA + H+ + NADH  (cytosol)
   Genes: WP_076784171.1

5. Acyl CoA dehydrogenase  dodecanoyl CoA (ACOAD5_1)
   NAD+ + Dodecanoyl CoA n C120CoA <-> H+ + NADH + Trans Dodec 2 enoyl CoA  (cytosol)
   Genes: WP_076784171.1

6. 3 hydroxyacyl CoA dehydrogenase (HACOADr)
   NAD+ + 3-Hydroxy-2-methylpropanoate -> H+ + NADH + S Methylmalonate semialdehyde  (cytosol)
   Genes: WP_076782743.1

7. B-ketoacyl synthetase (n-C14:0) (KAS2), EC 2.3.1.41
   Acetyl-CoA + 17 H+ + 6 Malonyl-CoA + 12 NADPH -> 6 CO2 + 7 CoA + 5 H2O + 12 NADP+ + Tetradecanoate (n-C14:0)  (cytosol)
   Genes: WP_076784016.1 and WP_076784332.1